Pathway: Wnt signaling pathway - Pseudonaja textilis (eastern brown snake)
KEGG pathway ptex04310
Organism: Pseudonaja textilis (eastern brown snake) (Eukaryotes > Animals > Reptiles > Squamata)
Projected from a reference pathway through KEGG orthologs, so not all of it need apply to this organism.
Class: Environmental Information Processing > Signal transduction

## Interactions and regulation (reference wiring, genes placed by orthology)
Key: -> activation, -| inhibition, => induced expression, =| repressed expression, --- binding, -+- dissociation, ..> indirect effect, -/- lost interaction, ... state change.
RSPO2/RSPO3/RSPO4 is linked to LGR4/LGR5/LGR6 (relation type not given)
RSPO2/RSPO3/RSPO4 -| RNF43; ZNRF3
ZNRF3 -| FZD2 group (FZD2, FZD3, FZD4, FZD5, FZD8, FZD6, FZD7, FZD1, FZD9, FZD10)
FZD2 group ..> DVL1/DVL3/DVL2
DVL1/DVL3/DVL2 -| GSK3B
DVL1/DVL3/DVL2 --- CSNK2A2 group (CSNK2A2, CSNK2A1, CSNK2B, 113451643 [CSNK2A])
GSK3B --- 113439903 [FRAT2]
113439903 [FRAT2] --- DVL1/DVL3/DVL2
RNF43 -| FZD2 group
PORCN -> WNT2B group (WNT2B, WNT3, WNT3A, WNT4, WNT5B, WNT5A, WNT6, WNT7B, WNT7A, WNT9B, WNT9A, WNT10A, WNT10B, WNT16, WNT1)
WNT2B group -> FZD2 group; LRP6/LRP5
LRP6/LRP5 --- FZD2 group
CER1 -| WNT2B group
NOTUM -| WNT2B group
SFRP1 group (SFRP1, FRZB, SFRP4, 113454992 [SFRP2]) -| WNT2B group; FZD2 group
CXXC4 -| DVL1/DVL3/DVL2
PRKACA/PRKACB --- PSEN1
PRKACA/PRKACB -| GSK3B
CSNK1A1 --- AXIN1/AXIN2
AXIN1/AXIN2 --- CSNK1E; DVL1/DVL3/DVL2; GSK3B; APC2/APC
APC2/APC --- DVL1/DVL3/DVL2
MAP3K7 phosphorylates NLK/113443577 [NLK]
NLK/113443577 [NLK] -| TCF7 group (TCF7, TCF7L1, TCF7L2, LEF1) (phosphorylation)
TCF7 group => MYC; JUN; FOSL1; CCND1/CCND3
RUVBL1 --- TCF7 group
SMAD4 -> TCF7 group
EP300/CREBBP --- TCF7 group
WIF1 -| WNT2B group
DKK2/DKK4/DKK1 -| LRP6/LRP5
SOST -| LRP6/LRP5
113442480 [BAMBI] -> LRP6/LRP5; FZD2 group (binding/association)
113442480 [BAMBI] -> DVL1/DVL3/DVL2
APCDD1L/APCDD1 -| WNT2B group; LRP6/LRP5
NKD1 -> DVL1/DVL3/DVL2
NKD1 -| DVL1/DVL3/DVL2
DVL1/DVL3/DVL2 ..> RAC1/RAC2/RAC3
DVL1/DVL3/DVL2 --- VANGL2; PRICKLE3/PRICKLE1/PRICKLE2
PRICKLE3/PRICKLE1/PRICKLE2 --- VANGL2
RAC1/RAC2/RAC3 -> MAPK9/MAPK10/MAPK8
SENP2 -| DVL1/DVL3/DVL2
TP53 ..> SIAH1
SIAH1 --- CACYBP
CACYBP --- SKP1
SKP1 --- TBL1XR1/TBL1X
TBL1XR1/TBL1X --- APC2/APC
APC2/APC --- SKP1
BTRC/FBXW11 --- SKP1
SKP1 --- CUL1
CUL1 --- RBX1
MCC -| CCAR2
CCAR2 -| SIRT1
SOX17 -| TCF7 group
CTBP2/CTBP1/113454704 [CTBP] -| TCF7 group
113438464 [GRO] -| TCF7 group
CTNND2 -| TCF7 group
RHOC/RHOA/113443339 [RHOA] ..> MAPK9/MAPK10/MAPK8
RHOC/RHOA/113443339 [RHOA] -+- DAAM2/DAAM1
RHOC/RHOA/113443339 [RHOA] -> ROCK2
DAAM2/DAAM1 --- DVL1/DVL3/DVL2
FZD2 group --- GPC4; ROR2/113447951 [ROR1]/113448002 [ROR1]; RYK
INVS --- DVL1/DVL3/DVL2
WNT5B/WNT5A -> FZD2 group
FZD2 group ..> PLCB2 group (PLCB2, PLCB4, PLCB1, PLCB3)
PLCB2 group is linked to CAMK2A group (CAMK2A, CAMK2D, CAMK2G, CAMK2B), PPP3CA group (PPP3CA, PPP3CC, PPP3R1, 113445645 [PPP3C]) and PRKCA/PRKCB/PRKCG via Calcium cation
PPP3CA group dephosphorylates NFATC1 group (NFATC1, NFATC2, NFATC3, NFATC4)

## Genes
PORCN (113443417): O-palmitoleoyl transferase [K00181; EC 2.3.1.250]
WNT2B (113444289): wingless-type MMTV integration site family, member 2 [K00182]
WNT3 (113447816): wingless-type MMTV integration site family, member 3 [K00312]
WNT3A (113449264): wingless-type MMTV integration site family, member 3 [K00312]
WNT4 (113451597): wingless-type MMTV integration site family, member 4 [K00408]
WNT5B (113447861): wingless-type MMTV integration site family, member 5 [K00444]
WNT5A (113452365): wingless-type MMTV integration site family, member 5 [K00444]
WNT6 (113441136): wingless-type MMTV integration site family, member 6 [K00445]
WNT7B (113437442): wingless-type MMTV integration site family, member 7 [K00572]
WNT7A (113450241): wingless-type MMTV integration site family, member 7 [K00572]
WNT9B (113447851): wingless-type MMTV integration site family, member 9 [K01064]
WNT9A (113449269): wingless-type MMTV integration site family, member 9 [K01064]
WNT10A (113441162): wingless-type MMTV integration site family, member 10 [K01357]
WNT10B (113445528): wingless-type MMTV integration site family, member 10 [K01357]
WNT16 (113444354): wingless-type MMTV integration site family, member 16 [K01558]
CER1 (113447920): cerberus 1 [K01645]
WIF1 (113435932): WNT inhibitory factor 1 [K01691]
APC2 (113434980): adenomatous polyposis coli protein 2 [K02085]
APC (113449025): adenomatous polyposis coli protein isoform X1 [K02085]
AXIN1 (113438913): axin-1 [K02157]
DKK2 (113434801): dickkopf 1/2/4 [K02165]
DKK4 (113445801): dickkopf 1/2/4 [K02165]
DKK1 (113449020): dickkopf 1/2/4 [K02165]
SFRP1 (113445842): secreted frizzled-related protein 1 [K02166]
113454992: secreted frizzled-related protein 2-like [K02176]
SFRP4 (113437324): secreted frizzled-related protein 4 [K02185]
FZD2 (113447839): frizzled-2 [K02235]
FZD3 (113446323): frizzled-3 [K02329]
DVL1 (113446174): segment polarity protein dishevelled [K02353]
DVL3 (113450525): segment polarity protein dishevelled [K02353]
DVL2 (113451740): segment polarity protein dishevelled [K02353]
FZD4 (113440425): frizzled-4 [K02354]
FZD5 (113441011): frizzled-5 [K02375]
FZD8 (113442467): frizzled-8 [K02375]
FZD6 (113438240): frizzled-6 [K02376]
FZD7 (113433932): frizzled-7 [K02432]
FZD1 (113446451): frizzled-1 isoform X1 [K02432]
TCF7 (113433747): transcription factor 7 [K02620]
PRKCA (113443192): protein kinase C alpha type [K02677; EC 2.7.11.13]
FZD9 (113441455): frizzled-9 [K02842]
FZD10 (113446523): frizzled-10 [K02842]
LRP6 (113437276): low density lipoprotein receptor-related protein 5/6 [K03068]
LRP5 (113440327): low density lipoprotein receptor-related protein 5/6 [K03068]
GSK3B (113444530): glycogen synthase kinase-3 beta isoform X1 [K03083; EC 2.7.11.26]
SKP1 (113433748): S-phase kinase-associated protein 1 isoform X1 [K03094]
113439903: frequently rearranged in advanced T-cell lymphomas 2 [K03096]
CSNK2A2 (113445344): casein kinase II subunit alpha [K03097; EC 2.7.11.1]
CSNK2A1 (113450114): casein kinase II subunit alpha [K03097; EC 2.7.11.1]
113451643: casein kinase II subunit alpha [K03097; EC 2.7.11.1]
CSNK2B (113449097): casein kinase II subunit beta [K03115]
WNT1 (113445507): wingless-type MMTV integration site family, member 1 [K03209]
NKD1 (113445039): protein naked cuticle homolog 1 [K03213]
CXXC4 (113434596): Dvl-binding protein IDAX [K03344]
SENP2 (113436769): sentrin-specific protease 2 (axin associating molecule) [K03345; EC 3.4.22.68]
CUL1 (113437361): cullin 1 [K03347]
BTRC (113436661): F-box\/WD repeat-containing protein 1A isoform X1 [K03362]
FBXW11 (113442633): F-box\/WD repeat-containing protein 11 isoform X1 [K03362]
RBX1 (113433975): E3 ubiquitin-protein ligase RBX1 [K03868; EC 2.3.2.32]
LGR5 (113435586): LOW QUALITY PROTEIN: leucine-rich repeat-containing G-protein coupled receptor 5 [K04308]
LGR4 (113440046): leucine-rich repeat-containing G-protein coupled receptor 4 isoform X1 [K04309]
PRKACA (113433613): cAMP-dependent protein kinase catalytic subunit alpha isoform X1 [K04345; EC 2.7.11.11]
PRKACB (113436070): cAMP-dependent protein kinase catalytic subunit beta isoform X1 [K04345; EC 2.7.11.11]
PPP3CA (113434821): serine/threonine-protein phosphatase 2B catalytic subunit alpha isoform isoform X1 [K04348; EC 3.1.3.16]
PPP3CC (113445606): serine/threonine-protein phosphatase 2B catalytic subunit gamma isoform isoform X1 [K04348; EC 3.1.3.16]
113445645: serine/threonine-protein phosphatase 2B catalytic subunit gamma isoform isoform X1 [K04348; EC 3.1.3.16]
MYC (113438317): myc proto-oncogene protein isoform X1 [K04377]
AXIN2 (113443102): axin-2 [K04385]
RAC1 (113438763): ras-related C3 botulinum toxin substrate 1 isoform X1 [K04392]
MAP3K7 (113455385): mitogen-activated protein kinase kinase kinase 7 isoform X1 [K04427; EC 2.7.11.25]
MAPK9 (113433784): mitogen-activated protein kinase 9 isoform X1 [K04440; EC 2.7.11.24]
MAPK10 (113434600): mitogen-activated protein kinase 10 isoform X1 [K04440; EC 2.7.11.24]
MAPK8 (113449402): mitogen-activated protein kinase 8 isoform X1 [K04440; EC 2.7.11.24]
NFATC1 (113435562): nuclear factor of activated T-cells, cytoplasmic 1 isoform X1 [K04446]
JUN (113440637): transcription factor AP-1 [K04448]
TP53 (113451334): cellular tumor antigen p53 [K04451]
NLK (113442555): serine/threonine-protein kinase NLK isoform X1 [K04468; EC 2.7.11.24]
113443577: serine/threonine-protein kinase NLK2-like [K04468; EC 2.7.11.24]
TCF7L1 (113447733): transcription factor 7-like 1 [K04490]
TCF7L2 (113439111): transcription factor 7-like 2 [K04491]
LEF1 (113434797): lymphoid enhancer-binding factor 1 [K04492]
CTNNBIP1 (113446260): beta-catenin-interacting protein 1 (inhibitor of beta-catenin and Tcf-4) [K04493]
CHD8 (113449473): chromodomain-helicase-DNA-binding protein 8-like isoform X1 [K04494; EC 5.6.2.-]
113450726: chromodomain-helicase-DNA-binding protein 8-like [K04494; EC 5.6.2.-]
SOX17 (113435423): transcription factor SOX17 (SOX group F) [K04495]
CTBP2 (113439180): C-terminal binding protein [K04496; EC 1.1.1.428]
CTBP1 (113449405): C-terminal binding protein [K04496; EC 1.1.1.428]
113454704: C-terminal binding protein [K04496; EC 1.1.1.428]
113438464: transducin-like enhancer protein 1 isoform X1 [K04497]
EP300 (113433979): histone acetyltransferase p300 isoform X1 [K04498; EC 2.3.1.48]
CREBBP (113438919): CREB-binding protein isoform X1 [K04498; EC 2.3.1.48]
RUVBL1 (113451951): ruvB-like 1 [K04499; EC 5.6.2.4]
SMAD4 (113445700): mothers against decapentaplegic homolog 4 [K04501]
FOSL1 (113446720): fos-like antigen 1 [K04502]
CCND1 (113440315): G1/S-specific cyclin-D1 [K04503]
PSEN1 (113441950): presenilin 1 [K04505; EC 3.4.23.-]
SIAH1 (113445023): E3 ubiquitin-protein ligase SIAH1 [K04506; EC 2.3.2.27]
CACYBP (113438109): calcyclin binding protein [K04507]
TBL1XR1 (113439760): F-box-like\/WD repeat-containing protein TBL1XR1 [K04508]
TBL1X (113440898): F-box-like\/WD repeat-containing protein TBL1X [K04508]
VANGL2 (113447472): vang-like [K04510]
PRICKLE3 (113443355): prickle [K04511]
PRICKLE1 (113444391): prickle [K04511]
PRICKLE2 (113450643): prickle [K04511]
DAAM2 (113433184): dishevelled associated activator of morphogenesis [K04512]
DAAM1 (113435090): dishevelled associated activator of morphogenesis [K04512]
113443339: Ras homolog gene family, member A [K04513]
RHOC (113444262): rho-related GTP-binding protein RhoC [K04513]
RHOA (113454387): transforming protein RhoA [K04513]
CAMK2A (113433811): calcium/calmodulin-dependent protein kinase type II subunit alpha [K04515; EC 2.7.11.17]
CAMK2D (113434772): calcium/calmodulin-dependent protein kinase type II subunit delta isoform X1 [K04515; EC 2.7.11.17]
CAMK2G (113443011): calcium/calmodulin-dependent protein kinase type II subunit gamma isoform X1 [K04515; EC 2.7.11.17]
CAMK2B (113447676): calcium/calmodulin-dependent protein kinase type II subunit beta isoform X1 [K04515; EC 2.7.11.17]
CELSR1 (113437796): cadherin EGF LAG seven-pass G-type receptor 1 [K04600]
CELSR2 (113446958): cadherin EGF LAG seven-pass G-type receptor 2-like [K04601]
CELSR2 (113447791): cadherin EGF LAG seven-pass G-type receptor 2 [K04601]
CELSR3 (113449722): LOW QUALITY PROTEIN: cadherin EGF LAG seven-pass G-type receptor 3 [K04602]
113447951: inactive tyrosine-protein kinase transmembrane receptor ROR1 [K05122; EC 2.7.10.1]
113448002: inactive tyrosine-protein kinase transmembrane receptor ROR1-like [K05122; EC 2.7.10.1]
ROR2 (113438523): receptor tyrosine kinase-like orphan receptor 2 [K05123; EC 2.7.10.1]
RYK (113436790): RYK receptor-like tyrosine kinase [K05128; EC 2.7.10.1]
PLCB2 (113442603): 1-phosphatidylinositol 4,5-bisphosphate phosphodiesterase beta-2 [K05858; EC 3.1.4.11]
PLCB4 (113442692): 1-phosphatidylinositol 4,5-bisphosphate phosphodiesterase beta-4 isoform X1 [K05858; EC 3.1.4.11]
PLCB1 (113442728): 1-phosphatidylinositol 4,5-bisphosphate phosphodiesterase beta-1 isoform X1 [K05858; EC 3.1.4.11]
PLCB3 (113446578): 1-phosphatidylinositol 4,5-bisphosphate phosphodiesterase beta-3 [K05858; EC 3.1.4.11]
PPP3R1 (113444200): calcineurin subunit B type 1 [K06268]
RAC2 (113433327): ras-related C3 botulinum toxin substrate 2 [K07860]
RAC3 (113437082): ras-related C3 botulinum toxin substrate 3 [K07861]
GPC4 (113446792): glypican 4 [K08110]
LGR6 (113444287): leucine-rich repeat-containing G-protein coupled receptor 6 [K08399]
CSNK1A1 (113433673): casein kinase 1, alpha [K08957; EC 2.7.11.1]
CSNK1E (113433583): casein kinase I [K08960; EC 2.7.11.1]
CCND3 (113446116): G1/S-specific cyclin-D3 [K10152]
113442480: BMP and activin membrane-bound inhibitor [K10162]
SIRT1 (113445415): NAD-dependent protein deacetylase sirtuin-1 [K11411; EC 2.3.1.286]
RNF43 (113441487): E3 ubiquitin-protein ligase RNF43 [K15694; EC 2.3.2.27]
ZNRF3 (113448611): E3 ubiquitin-protein ligase ZNRF3 [K16273; EC 2.3.2.27]
SOST (113442895): sclerostin [K16834]
NFATC2 (113434539): nuclear factor of activated T-cells, cytoplasmic 2 [K17332]
NFATC3 (113445107): nuclear factor of activated T-cells, cytoplasmic 3 [K17333]
NFATC4 (113450842): nuclear factor of activated T-cells, cytoplasmic 4 isoform X1 [K17334]
ROCK2 (113432985): rho-associated protein kinase 2 [K17388; EC 2.7.11.39]
INVS (113437383): inversin [K19626]
PRKCB (113438611): protein kinase C beta type isoform X1 [K19662; EC 2.7.11.13]
PRKCG (113443569): protein kinase C gamma type [K19663; EC 2.7.11.13]
NOTUM (113436963): O-palmitoleoyl-L-serine hydrolase [K19882; EC 3.1.1.98]
ANKRD6 (113455389): ankyrin repeat domain-containing protein 6 isoform X1 [K21435]
CCN4 (113438335): CCN family member 4 [K22471]
RSPO2 (113438353): R-spondin 2 [K23097]
RSPO3 (113439575): R-spondin 3 [K23098]
RSPO4 (113450123): R-spondin 4 [K23099]
CBY1 (113433633): protein chibby 1 [K23402]
CTNND2 (113436570): catenin delta-2 [K23491]
SMAD3 (113442052): mothers against decapentaplegic homolog 3 [K23605]
FRZB (113434025): secreted frizzled-related protein 3 [K25481]
CCDC88C (113444375): protein Daple [K25811]
APCDD1L (113434331): protein APCDD1 [K25812]
APCDD1 (113435516): protein APCDD1 [K25812]
CCAR2 (113445895): cell cycle and apoptosis regulator protein 2 [K25816]
LZTS2 (113439054): leucine zipper putative tumor suppressor 2 [K26471]
MCC (113449075): colorectal mutant cancer protein [K26734]
